AGORA2 Bacteroides faecis ERR1203949, a genome-scale metabolic model of Bacteroides faecis ERR1203949: subsystems with one or two reactions

Aminobenzoate degradation
1. 4-Nitrophenyl phosphate phosphohydrolase (4NTPPH2), EC 3.1.3.1, 3.1.3.2, 3.1.3.41
   4-nitrophenyl phosphate(2-) + H2O -> H+ + phosphate + 4-Hydroxynitrobenzene, p-Nitrophenol  (cytosol)
   Genes: ERR1203949.contigs.RAST.CDS.5283 or ERR1203949.contigs.RAST.CDS.3041
2. Acylamide aminohydrolase (BZAMAH), EC 3.5.1.4
   Benzamide + H2O -> benzoate + Ammonium  (cytosol)
   Genes: ERR1203949.contigs.RAST.CDS.3175

Butanoate metabolism
1. acetoin dehydrogenase complex (ACTNDH), EC 2.3.1.190
   (R)-Acetoin + CoA + NAD+ <-> Acetaldehyde + Acetyl-CoA + H+ + NADH  (cytosol)
   Genes: ERR1203949.contigs.RAST.CDS.2256 and ERR1203949.contigs.RAST.CDS.2253 and ERR1203949.contigs.RAST.CDS.2253 and ERR1203949.contigs.RAST.CDS.2254
2. Butyrate kinase, reversible (BUTKr), EC 2.7.2.7
   ATP + Butyrate <-> ADP + Butanoyl phosphate  (cytosol)
   Genes: ERR1203949.contigs.RAST.CDS.794

Phosphonate and phosphinate metabolism
1. 2 aminoethylphosphonate pyruvate transaminase (AEPPT), EC 2.6.1.37
   (2-Aminoethyl)phosphonate + Pyruvate -> L-alanine + Phosphonoacetaldehyde  (cytosol)
   Genes: ERR1203949.contigs.RAST.CDS.522

Glutathione metabolism
1. Alanyl Aminopeptidase (Cys-Gly) (AMPTASECG), EC 3.4.11.1, 3.4.11.2, 3.4.11.23, 3.4.13.-, 3.4.13.18
   L-cysteinylglycine + H2O -> L-cysteine + Glycine  (cytosol)
   Genes: (ERR1203949.contigs.RAST.CDS.2637 or ERR1203949.contigs.RAST.CDS.2017) or (ERR1203949.contigs.RAST.CDS.3639 or ERR1203949.contigs.RAST.CDS.4148)
2. glutathione disulfide reductase (GTHRD), EC 1.8.1.7
   2 Reduced glutathione + NADP+ <-> Oxidized glutathione + H+ + NADPH  (cytosol)

Beta-alanine metabolism
1. Aspartate 1-Decarboxylase (ASP1DC), EC 4.1.1.11, 4.1.1.15
   L-aspartate + H+ -> beta-alanine + CO2  (cytosol)
   Genes: ERR1203949.contigs.RAST.CDS.3945

Benzoate degradation
1. 4-carboxymuconolactone decarboxylase (CMLDC), EC 4.1.1.44
   2-Carboxy-2,5-dihydro-5-oxofuran-2-acetate + H+ -> 5-Oxo-4,5-dihydrofuran-2-acetate + CO2  (cytosol)
   Genes: ERR1203949.contigs.RAST.CDS.3780

Nucleotide sugar metabolism
1. Glucose-1-Phosphate Thymidylyltransferase (G1PTT), EC 2.7.7.24
   dTTP + D-Glucose 1-phosphate + H+ -> dTDP-glucose(2-) + Diphosphate  (cytosol)
   Genes: ERR1203949.contigs.RAST.CDS.5128 or ERR1203949.contigs.RAST.CDS.576
2. DTDPglucose 4, 6-Dehydratase (TDPGDH), EC 4.2.1.46
   dTDP-glucose(2-) -> dTDP-4-dehydro-6-deoxy-alpha-D-glucose(2-) + H2O  (cytosol)
   Genes: ERR1203949.contigs.RAST.CDS.575

tRNA Charging
1. Glutamyl-tRNA synthetase (GLUTRS), EC 6.1.1.17
   ATP + L-glutamate + tRNA (Glu) -> AMP + L-Glutamyl-tRNA(Glu) + Diphosphate  (cytosol)
   Genes: ERR1203949.contigs.RAST.CDS.1973

Tetrahydrobiopterin metabolism
1. GTP Cyclohydrolase I (GTPCI), EC 3.5.4.16
   GTP + H2O -> 7,8-dihydroneopterin 3-triphosphate(4-) + Formate + H+  (cytosol)
   Genes: ERR1203949.contigs.RAST.CDS.4907

Miscellaneous
1. Carboxylic Acid Dissociation (H2CO3D), EC 4.2.1.1
   CO2 + H2O <-> H+ + Bicarbonate  (cytosol)
   Genes: ERR1203949.contigs.RAST.CDS.4473

Drug metabolism
1. H+/K+ Gastric/Non-Gastric P-ATPase And ABC ATPase, periplasmatic (HKtpp), EC 3.6.3.10, 3.6.3.12
   ATP [cytosol] + H2O [cytosol] + potassium [periplasm] -> ADP [cytosol] + H+ [periplasm] + potassium [cytosol] + phosphate [cytosol]

Squalene and cholesterol synthesis
1. Isopentenyl-Diphosphate D-Isomerase (IPDDI), EC 5.3.3.2
   Isopentenyl diphosphate <-> Dimethylallyl diphosphate  (cytosol)
   Genes: ERR1203949.contigs.RAST.CDS.3952 or ERR1203949.contigs.RAST.CDS.4952

Glyoxylate and dicarboxylate metabolism
1. lacaldehyde reductase (S-propane-1,2-diol forming) (LCARS), EC 1.1.1.77
   H+ + (S)-lactaldehyde + NADH <-> (S)-propane-1,2-diol + NAD+  (cytosol)
   Genes: ERR1203949.contigs.RAST.CDS.5228
2. Phosphoglycolate Phosphatase (PGLYCP), EC 3.1.3.18
   2-phosphonatoglycolate(3-) + H2O -> glycolate + phosphate  (cytosol)
   Genes: ERR1203949.contigs.RAST.CDS.2425 or ERR1203949.contigs.RAST.CDS.2993 or ERR1203949.contigs.RAST.CDS.3959

Aminophosphonate metabolism
1. phosphonoacetaldehyde hydrolase (PACTH), EC 3.11.1.1
   H2O + Phosphonoacetaldehyde -> Acetaldehyde + phosphate  (cytosol)
   Genes: ERR1203949.contigs.RAST.CDS.523

Oxidative phosphorylation
1. Inorganic Diphosphatase (PPA), EC 3.6.1.1
   H2O + Diphosphate -> H+ + 2 phosphate  (cytosol)
2. Inorganic Triphosphatase (PPA2), EC 3.6.1.25
   H2O + triphosphate(5-) -> H+ + phosphate + Diphosphate  (cytosol)

Others
1. NADPH protein-disulfide oxidoreductase (PRODTHLOX)
   NADP+ + Protein dithiol <-> H+ + NADPH + Protein disulfide  (cytosol)
   Genes: ERR1203949.contigs.RAST.CDS.1619
2. Peptide-methionine thioredoxin-disulfide S-oxidoreductase (TRDOXOX)
   H2O + Peptide-L-methionine + Oxidized thioredoxin <-> Peptide-L-methionine (R)-S-oxide + Reduced thioredoxin  (cytosol)
   Genes: ERR1203949.contigs.RAST.CDS.1092

Lipoate metabolism
1. RE1944 (RE1944C), EC 2.3.1.65
   ATP + Lipoate <-> lipoyl-AMP(1-) + Diphosphate  (cytosol)
   Genes: ERR1203949.contigs.RAST.CDS.2255

Sulfur metabolism
1. Sulfate adenyltransferase (SADT2), EC 2.7.7.4
   ATP + GTP + H2O + sulfate -> 5-adenylyl sulfate(2-) + GDP + phosphate + Diphosphate  (cytosol)
   Genes: ERR1203949.contigs.RAST.CDS.2713 and ERR1203949.contigs.RAST.CDS.2714
2. Thioredoxin reductase (EC 1.8.1.9) (TRDRr)
   H+ + NADPH + Oxidized thioredoxin <-> NADP+ + Reduced thioredoxin  (cytosol)
   Genes: ERR1203949.contigs.RAST.CDS.3014